Protein translocation > peroxisome > importomer translocation system > cargo-receptor system > component Pex7
Durio zibethinus, MapMan bin assignment (PLAZA 5.0)

Identifier: 23.4.1.1.2
Parent bin: Protein translocation > peroxisome > importomer translocation system > cargo-receptor system

Genes assigned to this bin (2):
- Duzib192G0183
- Duzib160G0285
